A KEGG organism pathway
Organism: Serratia entomophila (Prokaryotes > Bacteria > Enterobacteria > Serratia)
Derived from the reference map by orthology, which does not show that the pathway is active here.
Only part of this genome's gene assignments is listed here.

[Reactions]
* L-Methionine => S-Adenosyl-L-methionine. Orthophosphate + Diphosphate + S-Adenosyl-L-methionine <=> ATP + L-Methionine + H2O (R00177, EC 2.5.1.6). Catalysed by S-adenosylmethionine synthetase: metK (KHA73_19980).
* cis-beta-D-Glucosyl-2-hydroxycinnamate => cis-2-Hydroxycinnamate. cis-beta-D-Glucosyl-2-hydroxycinnamate + H2O <=> cis-2-Hydroxycinnamate + D-Glucose (R04998, EC 3.2.1.21). Catalysed by beta-glucosidase: bglX (KHA73_07090).
* 3-Dehydroshikimate => 3,5-Dehydroshikimate. 3-Dehydroshikimate + NADP+ <=> 3,5-Dehydroshikimate + NADPH + H+ (R12885, EC 1.1.1.25). Catalysed by shikimate dehydrogenase: aroE (KHA73_01195).

This pathway is Biosynthesis of various plant secondary metabolites - Serratia entomophila.
KEGG pathway senp00999
Class: Metabolism > Biosynthesis of other secondary metabolites
